# Pyrimidine metabolism - Brassica rapa (field mustard)
KEGG pathway brp00240
Organism: Brassica rapa (field mustard) (Eukaryotes > Plants > Eudicots > Mustard family)
Genes are placed on KEGG's reference pathway by orthology. The organism may not use every step.
Class: Metabolism > Nucleotide metabolism

Pyrimidine degradation, uracil => beta-alanine, thymine => 3-aminoisobutanoate (module M00046, complete in this genome)
1) Uracil <=> 5,6-Dihydrouracil. 5,6-Dihydrouracil + NADP+ <=> Uracil + NADPH + H+ (R00978, EC 1.3.1.2). Catalysed by dihydropyrimidine dehydrogenase (NADP+): 103839011, 103869649.
2) 5,6-Dihydrouracil <=> 3-Ureidopropionate. 5,6-Dihydrouracil + H2O <=> 3-Ureidopropionate (R02269, EC 3.5.2.2). Catalysed by dihydropyrimidinase: 103846659.
3) 3-Ureidopropionate => beta-Alanine. 3-Ureidopropionate + H2O <=> beta-Alanine + CO2 + Ammonia (R00905, EC 3.5.1.6). Catalysed by beta-ureidopropionase: 103837528, 103873861.
4) New starting compound: Thymine <=> (R)-5,6-Dihydrothymine. (R)-5,6-Dihydrothymine + NADP+ <=> Thymine + NADPH + H+ (R01415, EC 1.3.1.2). Catalysed by dihydropyrimidine dehydrogenase (NADP+): 103839011, 103869649.
5) (R)-5,6-Dihydrothymine <=> (R)-3-Ureidoisobutyrate. (R)-5,6-Dihydrothymine + H2O <=> (R)-3-Ureidoisobutyrate (R03055, EC 3.5.2.2). Catalysed by dihydropyrimidinase: 103846659.
6) (R)-3-Ureidoisobutyrate => (R)-3-Amino-2-methylpropanoate. (R)-3-Ureidoisobutyrate + H2O <=> (R)-3-Amino-2-methylpropanoate + CO2 + Ammonia (R04666, EC 3.5.1.6). Catalysed by beta-ureidopropionase: 103837528, 103873861.

Pyrimidine deoxyribonucleotide biosynthesis, UDP => dTTP (module M00938, complete in this genome)
1) UDP => dUDP. dUDP + Thioredoxin disulfide + H2O <=> Thioredoxin + UDP (R02018, EC 1.17.4.1). Catalysed by ribonucleoside-diphosphate reductase subunit M1: 103827773, 103835128, 103847573; ribonucleoside-diphosphate reductase subunit M2: 103854270, 103875249, 103828727.
2) dUDP <=> dUTP. ATP + dUDP <=> ADP + dUTP (R02331, EC 2.7.4.6). Catalysed by nucleoside-diphosphate kinase: 103839150, 103853542, 103861529, 103873747, 103832567, 103837465, 103833912.
3) dUTP => dUMP. dUTP + H2O <=> dUMP + Diphosphate (R02100, EC 3.6.1.23). Catalysed by dUTP diphosphatase: 103873282.
4) dUMP => dTMP. dUMP + 5,10-Methylenetetrahydrofolate <=> Dihydrofolate + dTMP (R02101, EC 2.1.1.45). Catalysed by dihydrofolate reductase / thymidylate synthase: 103836808, 103862355, 103858399, 103860451.
5) dTMP => dTDP. ATP + dTMP <=> ADP + dTDP (R02094, EC 2.7.4.9). Catalysed by dTMP kinase: 103845368.
6) dTDP <=> dTTP. ATP + dTDP <=> ADP + dTTP (R02093, EC 2.7.4.6). Catalysed by nucleoside-diphosphate kinase: 103839150, 103853542, 103861529, 103873747, 103832567, 103837465, 103833912.

Pyrimidine ribonucleotide biosynthesis, UMP => UDP/UTP,CDP/CTP (module M00052, complete in this genome)
1) UMP <=> UDP. ATP + UMP <=> ADP + UDP (R00158, EC 2.7.4.14, 2.7.4.22). Catalysed by uridylate kinase: 103869536, 103859763; UMP-CMP kinase: 103863071, 103841868, 103874463, 103854712, 103837127.
2) UDP <=> UTP. ATP + UDP <=> ADP + UTP (R00156, EC 2.7.4.6). Catalysed by nucleoside-diphosphate kinase: 103839150, 103853542, 103861529, 103873747, 103832567, 103837465, 103833912.
3) UTP => CTP. ATP + UTP + Ammonia <=> ADP + Orthophosphate + CTP (R00571, EC 6.3.4.2). Catalysed by CTP synthase: 103870238, 103845327, 103858122, 103840297, 103828798, 103853347, 103867409, 103861195. Alternatively: ATP + UTP + L-Glutamine + H2O <=> ADP + Orthophosphate + CTP + L-Glutamate (R00573, EC 6.3.4.2). Catalysed by CTP synthase: 103870238, 103845327, 103858122, 103840297, 103828798, 103853347, 103867409, 103861195.
4) CTP <=> CDP. ATP + CDP <=> ADP + CTP (R00570, EC 2.7.4.6). Catalysed by nucleoside-diphosphate kinase: 103839150, 103853542, 103861529, 103873747, 103832567, 103837465, 103833912.

Deoxyribonucleotide biosynthesis, ADP/GDP/CDP/UDP => dATP/dGTP/dCTP/dUTP (module M00053, complete in this genome)
1) ADP => dADP. dADP + Thioredoxin disulfide + H2O <=> Thioredoxin + ADP (R02017, EC 1.17.4.1). Catalysed by ribonucleoside-diphosphate reductase subunit M1: 103827773, 103835128, 103847573; ribonucleoside-diphosphate reductase subunit M2: 103854270, 103875249, 103828727.
2) dADP => dATP. ATP + dADP <=> ADP + dATP (R01137, EC 2.7.4.6). Catalysed by nucleoside-diphosphate kinase: 103839150, 103853542, 103861529, 103873747, 103832567, 103837465, 103833912.
3) New starting compound: GDP => dGDP. dGDP + Thioredoxin disulfide + H2O <=> GDP + Thioredoxin (R02019, EC 1.17.4.1). Catalysed by ribonucleoside-diphosphate reductase subunit M1: 103827773, 103835128, 103847573; ribonucleoside-diphosphate reductase subunit M2: 103854270, 103875249, 103828727.
4) dGDP => dGTP. ATP + dGDP <=> ADP + dGTP (R01857, EC 2.7.4.6). Catalysed by nucleoside-diphosphate kinase: 103839150, 103853542, 103861529, 103873747, 103832567, 103837465, 103833912.
5) New starting compound: CDP => dCDP. dCDP + Thioredoxin disulfide + H2O <=> Thioredoxin + CDP (R02024, EC 1.17.4.1). Catalysed by ribonucleoside-diphosphate reductase subunit M1: 103827773, 103835128, 103847573; ribonucleoside-diphosphate reductase subunit M2: 103854270, 103875249, 103828727.
6) dCDP <=> dCTP. ATP + dCDP <=> ADP + dCTP (R02326, EC 2.7.4.6). Catalysed by nucleoside-diphosphate kinase: 103839150, 103853542, 103861529, 103873747, 103832567, 103837465, 103833912.
7) New starting compound: UDP => dUDP. Reaction R02018 (103827773, 103835128, 103847573, 103854270, 103875249, 103828727), as in step 1 of module M00938.
8) dUDP <=> dUTP. Reaction R02331 (103839150, 103853542, 103861529, 103873747, 103832567, 103837465, 103833912), as in step 2 of module M00938.

Further reactions
- L-Glutamine => Carbamoyl phosphate. 2 ATP + L-Glutamine + HCO3- + H2O <=> 2 ADP + Orthophosphate + L-Glutamate + Carbamoyl phosphate (R00575, EC 6.3.5.5). Catalysed by carbamoyl-phosphate synthase large subunit: 103840449; carbamoyl-phosphate synthase small subunit: 103831356, 103852593.
- Carbamoyl phosphate => N-Carbamoyl-L-aspartate. Carbamoyl phosphate + L-Aspartate <=> Orthophosphate + N-Carbamoyl-L-aspartate (R01397, EC 2.1.3.2). Catalysed by aspartate carbamoyltransferase catalytic subunit: 103869333.
- N-Carbamoyl-L-aspartate <=> (S)-Dihydroorotate. (S)-Dihydroorotate + H2O <=> N-Carbamoyl-L-aspartate (R01993, EC 3.5.2.3). Catalysed by dihydroorotase: 103860587, 103861347.
- (S)-Dihydroorotate <=> Orotate. (S)-Dihydroorotate + Quinone <=> Orotate + Hydroquinone (R01868, EC 1.3.5.2). Catalysed by dihydroorotate dehydrogenase: 103865432, 103874200.
- Orotate + 5-Phospho-alpha-D-ribose 1-diphosphate <=> Orotidine 5'-phosphate. Orotidine 5'-phosphate + Diphosphate <=> Orotate + 5-Phospho-alpha-D-ribose 1-diphosphate (R01870, EC 2.4.2.10). Catalysed by uridine monophosphate synthetase: 103829976, 103863231.
- Orotidine 5'-phosphate => UMP. Orotidine 5'-phosphate <=> UMP + CO2 (R00965, EC 4.1.1.23). Catalysed by uridine monophosphate synthetase: 103829976, 103863231.
- Uracil => UMP. UMP + Diphosphate <=> Uracil + 5-Phospho-alpha-D-ribose 1-diphosphate (R00966, EC 2.4.2.9). Catalysed by uracil phosphoribosyltransferase: 103841311, 103829953.
- UMP => Uridine. UMP + H2O <=> Uridine + Orthophosphate (R00963, EC 3.1.3.5). Catalysed by 5'/3'-nucleotidase: 103871492, 103831786, 103830776, 103833477, 103852812.
- Uridine => UMP. ATP + Uridine <=> ADP + UMP (R00964, EC 2.7.1.48). Catalysed by uridine kinase: LOC103866273 (103866273), LOC103845039 (103845039), LOC103852871 (103852871), LOC103832556 (103832556), LOC103875242 (103875242), LOC103854261 (103854261), LOC103836995 (103836995), LOC103864037 (103864037), LOC103835475 (103835475), LOC103829174 (103829174), LOC108870772 (108870772).
- Uracil <=> Pseudouridine 5'-phosphate. Uracil + D-Ribose 5-phosphate <=> Pseudouridine 5'-phosphate + H2O (R01055, EC 4.2.1.70). Catalysed by pseudouridylate synthase: 103868617, 103871338.
- Uridine => UMP. UTP + Uridine <=> UDP + UMP (R00967). Catalysed by uridine kinase: LOC103866273, LOC103845039, LOC103852871, LOC103832556, LOC103875242, LOC103854261, LOC103836995, LOC103864037, LOC103835475, LOC103829174, LOC108870772.
- Uridine => UMP. GTP + Uridine <=> GDP + UMP (R00968, EC 2.7.1.48). Catalysed by uridine kinase: LOC103866273, LOC103845039, LOC103852871, LOC103832556, LOC103875242, LOC103854261, LOC103836995, LOC103864037, LOC103835475, LOC103829174, LOC108870772.
- Uridine => UMP. ITP + Uridine <=> IDP + UMP (R00970). Catalysed by uridine kinase: LOC103866273, LOC103845039, LOC103852871, LOC103832556, LOC103875242, LOC103854261, LOC103836995, LOC103864037, LOC103835475, LOC103829174, LOC108870772.
- Uridine => Uracil. Uridine + H2O <=> Uracil + D-Ribose (R01080, EC 3.2.2.3). Catalysed by uridine nucleosidase: 103836523, 103857616, 103867296, 103843596.
- Uridine => UMP. dGTP + Uridine <=> dGDP + UMP (R01880). Catalysed by uridine kinase: LOC103866273, LOC103845039, LOC103852871, LOC103832556, LOC103875242, LOC103854261, LOC103836995, LOC103864037, LOC103835475, LOC103829174, LOC108870772.
- Uridine => UMP. dTTP + Uridine <=> dTDP + UMP (R02097). Catalysed by uridine kinase: LOC103866273, LOC103845039, LOC103852871, LOC103832556, LOC103875242, LOC103854261, LOC103836995, LOC103864037, LOC103835475, LOC103829174, LOC108870772.
- Uridine => UMP. dCTP + Uridine <=> dCDP + UMP (R02327). Catalysed by uridine kinase: LOC103866273, LOC103845039, LOC103852871, LOC103832556, LOC103875242, LOC103854261, LOC103836995, LOC103864037, LOC103835475, LOC103829174, LOC108870772.
- Uridine => UMP. dUTP + Uridine <=> dUDP + UMP (R02332). Catalysed by uridine kinase: LOC103866273, LOC103845039, LOC103852871, LOC103832556, LOC103875242, LOC103854261, LOC103836995, LOC103864037, LOC103835475, LOC103829174, LOC108870772.
- UDP => UMP. UDP + H2O <=> UMP + Orthophosphate (R00155, EC 3.6.1.5). Catalysed by apyrase: 103875454, 103872117, 103872118; apyrase: 103845846, 103855214, 103856882, 103850057.
- dUMP => dUDP. ATP + dUMP <=> ADP + dUDP (R02098, EC 2.7.4.9). Catalysed by dTMP kinase: 103845368.
- dUMP => Deoxyuridine. dUMP + H2O <=> Deoxyuridine + Orthophosphate (R02102, EC 3.1.3.5, 3.1.3.89). Catalysed by 5'/3'-nucleotidase: 103871492, 103831786, 103830776, 103833477, 103852812; 5'-deoxynucleotidase: 103842395, 103835474, 103864500.
- Deoxyuridine => dUMP. ATP + Deoxyuridine <=> ADP + dUMP (R02099, EC 2.7.1.21). Catalysed by thymidine kinase: 103849069, 103860530, 103859240, 103870632.
- dTMP => Thymidine. dTMP + H2O <=> Thymidine + Orthophosphate (R01569, EC 3.1.3.5, 3.1.3.89). Catalysed by 5'/3'-nucleotidase: 103871492, 103831786, 103830776, 103833477, 103852812; 5'-deoxynucleotidase: 103842395, 103835474, 103864500.
- Thymidine => dTMP. ATP + Thymidine <=> ADP + dTMP (R01567, EC 2.7.1.21). Catalysed by thymidine kinase: 103849069, 103860530, 103859240, 103870632.
- dTDP => dTMP. dTDP + H2O <=> dTMP + Orthophosphate (R02092, EC 3.6.1.5). Catalysed by apyrase: 103875454, 103872117, 103872118; apyrase: 103845846, 103855214, 103856882, 103850057.
- dTTP => dTDP. dTTP + H2O <=> dTDP + Orthophosphate (R02095, EC 3.6.1.5). Catalysed by apyrase: 103875454, 103872117, 103872118; apyrase: 103845846, 103855214, 103856882, 103850057.
- dTTP => dTMP. dTTP + H2O <=> dTMP + Diphosphate (R11323, EC 3.6.1.9). Catalysed by ectonucleotide pyrophosphatase/phosphodiesterase family member 1/3: LOC103853404 (103853404).
- UTP => UDP. UTP + H2O <=> UDP + Orthophosphate (R00159, EC 3.6.1.5). Catalysed by apyrase: 103875454, 103872117, 103872118; apyrase: 103845846, 103855214, 103856882, 103850057.
- UTP => UMP. UTP + H2O <=> UMP + Diphosphate (R00662, EC 3.6.1.9). Catalysed by ectonucleotide pyrophosphatase/phosphodiesterase family member 1/3: LOC103853404.
- CTP => CMP. CTP + H2O <=> CMP + Diphosphate (R00515, EC 3.6.1.9). Catalysed by ectonucleotide pyrophosphatase/phosphodiesterase family member 1/3: LOC103853404.
- Cytidine => CMP. ATP + Cytidine <=> ADP + CMP (R00513, EC 2.7.1.48). Catalysed by uridine kinase: LOC103866273, LOC103845039, LOC103852871, LOC103832556, LOC103875242, LOC103854261, LOC103836995, LOC103864037, LOC103835475, LOC103829174, LOC108870772.
- CMP => Cytidine. CMP + H2O <=> Cytidine + Orthophosphate (R00511, EC 3.1.3.5, 3.1.3.91). Catalysed by 5'/3'-nucleotidase: 103871492, 103831786, 103830776, 103833477, 103852812; 7-methylguanosine nucleotidase: 103857804.
- Cytidine => CMP. UTP + Cytidine <=> UDP + CMP (R00516). Catalysed by uridine kinase: LOC103866273, LOC103845039, LOC103852871, LOC103832556, LOC103875242, LOC103854261, LOC103836995, LOC103864037, LOC103835475, LOC103829174, LOC108870772.
- CMP <=> CDP. ATP + CMP <=> ADP + CDP (R00512, EC 2.7.4.14). Catalysed by UMP-CMP kinase: 103863071, 103841868, 103874463, 103854712, 103837127.
- CDP => CMP. CDP + H2O <=> CMP + Orthophosphate (R00514, EC 3.6.1.5). Catalysed by apyrase: 103875454, 103872117, 103872118; apyrase: 103845846, 103855214, 103856882, 103850057.
- dCTP => dCMP. dCTP + H2O <=> dCMP + Diphosphate (R01668, EC 3.6.1.12). Catalysed by dCTP diphosphatase: 103828559.
- dCMP => dUMP. dCMP + H2O <=> dUMP + Ammonia (R01663, EC 3.5.4.12). Catalysed by dCMP deaminase: 103874707.
- dCMP => Deoxycytidine. dCMP + H2O <=> Deoxycytidine + Orthophosphate (R01664, EC 3.1.3.5, 3.1.3.89). Catalysed by 5'/3'-nucleotidase: 103871492, 103831786, 103830776, 103833477, 103852812; 5'-deoxynucleotidase: 103842395, 103835474, 103864500.
- dCMP <=> dCDP. ATP + dCMP <=> ADP + dCDP (R01665, EC 2.7.4.14). Catalysed by UMP-CMP kinase: 103863071, 103841868, 103874463, 103854712, 103837127.
- 2'-Deoxy-5-hydroxymethylcytidine-5'-diphosphate => 2'-Deoxy-5-hydroxymethylcytidine-5'-triphosphate. 2'-Deoxy-5-hydroxymethylcytidine-5'-diphosphate + ATP <=> 2'-Deoxy-5-hydroxymethylcytidine-5'-triphosphate + ADP (R00139, EC 2.7.4.6). Catalysed by nucleoside-diphosphate kinase: 103839150, 103853542, 103861529, 103873747, 103832567, 103837465, 103833912.
- Deoxycytidine => Deoxyuridine. Deoxycytidine + H2O <=> Deoxyuridine + Ammonia (R02485, EC 3.5.4.5). Catalysed by cytidine deaminase: 103828293, 103861895, 103861896.
- Cytidine => CMP. GTP + Cytidine <=> GDP + CMP (R00517, EC 2.7.1.48). Catalysed by uridine kinase: LOC103866273, LOC103845039, LOC103852871, LOC103832556, LOC103875242, LOC103854261, LOC103836995, LOC103864037, LOC103835475, LOC103829174, LOC108870772.
- Cytidine => CMP. dATP + Cytidine <=> dADP + CMP (R01548). Catalysed by uridine kinase: LOC103866273, LOC103845039, LOC103852871, LOC103832556, LOC103875242, LOC103854261, LOC103836995, LOC103864037, LOC103835475, LOC103829174, LOC108870772.
- Cytidine => Uridine. Cytidine + H2O <=> Uridine + Ammonia (R01878, EC 3.5.4.5). Catalysed by cytidine deaminase: 103828293, 103861895, 103861896.
- Cytidine => CMP. dGTP + Cytidine <=> dGDP + CMP (R02091). Catalysed by uridine kinase: LOC103866273, LOC103845039, LOC103852871, LOC103832556, LOC103875242, LOC103854261, LOC103836995, LOC103864037, LOC103835475, LOC103829174, LOC108870772.
- Cytidine => CMP. dCTP + Cytidine <=> dCDP + CMP (R02371). Catalysed by uridine kinase: LOC103866273, LOC103845039, LOC103852871, LOC103832556, LOC103875242, LOC103854261, LOC103836995, LOC103864037, LOC103835475, LOC103829174, LOC108870772.
- Cytidine => CMP. dUTP + Cytidine <=> dUDP + CMP (R02372). Catalysed by uridine kinase: LOC103866273, LOC103845039, LOC103852871, LOC103832556, LOC103875242, LOC103854261, LOC103836995, LOC103864037, LOC103835475, LOC103829174, LOC108870772.
- CTP => CDP. CTP + H2O <=> CDP + Orthophosphate (R00569, EC 3.6.1.5). Catalysed by apyrase: 103875454, 103872117, 103872118; apyrase: 103845846, 103855214, 103856882, 103850057.
- P1,P4-Bis(5'-uridyl) tetraphosphate => UTP. P1,P4-Bis(5'-uridyl) tetraphosphate + H2O <=> UTP + UMP (R00969, EC 3.6.1.17). Catalysed by bis(5'-nucleosidyl)-tetraphosphatase: 103840430, 103828908.
- 3'-UMP => Uridine. 3'-UMP + H2O <=> Uridine + Orthophosphate (R01877, EC 3.1.3.6). Catalysed by 5'/3'-nucleotidase: 103871492, 103831786, 103830776, 103833477, 103852812.
- 3'-CMP => Cytidine. 3'-CMP + H2O <=> Cytidine + Orthophosphate (R02370, EC 3.1.3.6). Catalysed by 5'/3'-nucleotidase: 103871492, 103831786, 103830776, 103833477, 103852812.

Modules complete in this genome
- Pyrimidine degradation, uracil => beta-alanine, thymine => 3-aminoisobutanoate (M00046)
- Pyrimidine ribonucleotide biosynthesis, UMP => UDP/UTP,CDP/CTP (M00052)
- Deoxyribonucleotide biosynthesis, ADP/GDP/CDP/UDP => dATP/dGTP/dCTP/dUTP (M00053)
- Pyrimidine deoxyribonucleotide biosynthesis, UDP => dTTP (M00938)
